Lipid metabolism > fatty acid biosynthesis > citrate shuttle > cytosolic NAD-dependent malate dehydrogenase
Zea mays, MapMan bin assignment (PLAZA 5.0)

Identifier: 5.1.1.3
Parent bin: Lipid metabolism > fatty acid biosynthesis > citrate shuttle

Genes assigned to this bin (4):
LOC542598 Zm00001eb304640 LOC100280767 LOC103648465
